Dolichyl-diphosphooligosaccharide biosynthesis

Organism: Oryza barthii
Source: Plant Reactome R-OBA-1119573; GO: oligosaccharide biosynthetic process (GO:0009312)

Inferred computationally, by protein orthology, from the curated rice pathway; names of forms and residue numbers follow that pathway's proteins.

Parent pathway: Carbohydrate metabolism

Steps, following the curated links (steps without a link are placed after those that make their inputs):

1. (mannosyl)8-(N-acetylglucosaminyl)2-diphosphodolichol+dolichyl beta-D-mannosyl phosphate->(mannosyl)9-(N-acetylglucosaminyl)2-diphosphodolichol+dolichyl-phosphate
(mannosyl)8-(N-acetylglucosaminyl)2-diphosphodolichol + dolichyl beta-D-mannosyl phosphate → (mannosyl)9-(N-acetylglucosaminyl)2-diphosphodolichol + dolichyl-phosphate
Compartment: cytosol
Catalyst: Mannosyltransferase II
Where:
  Mannosyltransferase II = any of OBART03G28990, OBART01G20510
Next: step 2

2. (mannosyl)9-(N-acetylglucosaminyl)2-diphosphodolichol+dolichyl beta-D-glucosyl phosphate->glucosyl-(mannosyl)9-(N-acetylglucosaminyl)2-diphosphodolichol+dolichyl-phosphate
(mannosyl)9-(N-acetylglucosaminyl)2-diphosphodolichol + DbGP → glucosyl-(mannosyl)9-(N-acetylglucosaminyl)2-diphosphodolichol + dolichyl-phosphate
Compartment: cytosol
Catalyst: OBART02G32290
Where:
  DbGP = dolichyl beta-D-glucosyl phosphate
Next: step 3

3. glucosyl-(mannosyl)9-(N-acetylglucosaminyl)2-diphosphodolichol+dolichyl beta-D-glucosyl phosphate->(glucosyl)2(mannosyl)9-(N-acetylglucosaminyl)2-diphosphodolichol+dolichyl-phosphate
glucosyl-(mannosyl)9-(N-acetylglucosaminyl)2-diphosphodolichol + DbGP → (glucosyl)2(mannosyl)9-(N-acetylglucosaminyl)2-diphosphodolichol + dolichyl-phosphate
Compartment: cytosol
Catalyst: OBART02G32290

4. mannosyl-(N-acetylglucosaminyl)2-diphosphodolichol+GDP-D-mannose->(mannosyl)2-(N-acetylglucosaminyl)2-diphosphodolichol+GDP
mannosyl-(N-acetylglucosaminyl)2-diphosphodolichol + GDP-Man → (mannosyl)2-(N-acetylglucosaminyl)2-diphosphodolichol + GDP
Compartment: cytosol
Catalyst: Mannosyltransferase II, GDP-Man:Man(1)GlcNAc(2)-PP-Dol alpha-1,3-mannosyltransferase activity (EC 2.4.1.132)
Where:
  GDP-Man = GDP-alpha-D-mannose(2-)
Next: step 5

5. (mannosyl)2-(N-acetylglucosaminyl)2-diphosphodolichol+GDP-D-mannose->(mannosyl)3-(N-acetylglucosaminyl)2-diphosphodolichol+GDP
(mannosyl)2-(N-acetylglucosaminyl)2-diphosphodolichol + GDP-Man → (mannosyl)3-(N-acetylglucosaminyl)2-diphosphodolichol + GDP
Compartment: cytosol
Catalyst: Mannosyltransferase II

6. (mannosyl)6-(N-acetylglucosaminyl)2-diphosphodolichol+dolichyl beta-D-mannosyl phosphate->(mannosyl)7-(N-acetylglucosaminyl)2-diphosphodolichol+dolichyl-phosphate
(mannosyl)6-(N-acetylglucosaminyl)2-diphosphodolichol + dolichyl beta-D-mannosyl phosphate → (mannosyl)7-(N-acetylglucosaminyl)2-diphosphodolichol + dolichyl-phosphate
Compartment: cytosol
Catalyst: Mannosyltransferase II

7. UDP-N-acetylglucosamine--dolichyl-phosphate N-acetylglucosaminephosphotransferase
dolichyl-phosphate + UDP-GlcNAc → N-acetylglucosaminyl-diphosphodolichol + UMP
Compartment: cytosol
Catalyst: OBART07G25250, UDP-N-acetylglucosamine-dolichyl-phosphate N-acetylglucosaminephosphotransferase activity (EC 2.7.8.15)
Where:
  UDP-GlcNAc = UDP-N-acetyl-alpha-D-glucosamine(2-)
  UMP = uridine 5'-monophosphate(2-)

Participating genes (4): OBART01G20510, OBART02G32290, OBART03G28990, OBART07G25250